Organism: Novispirillum itersonii. Proteins placed by automatic annotation (unreviewed entries).

Sub-pathway: D-glycero-alpha-D-manno-heptose 7-phosphate and D-glycero-beta-D-manno-heptose 7-phosphate from sedoheptulose 7-phosphate
Step 1 of 1: D-sedoheptulose-7-phosphate isomerase (EC 5.3.1.28). Genes: gmhA (FHS48_003527, A0A7W9ZII4)
  2 D-sedoheptulose 7-phosphate = D-glycero-alpha-D-manno-heptose 7-phosphate + D-glycero-beta-D-manno-heptose 7-phosphate [RHEA:27489]

Pathway: D-glycero-D-manno-heptose 7-phosphate biosynthesis (carbohydrate biosynthesis) in Novispirillum itersonii.
